One subsystem of AGORA2 Paraeggerthella hongkongensis RC2 2, a genome-scale metabolic model of Paraeggerthella hongkongensis RC2 2, version 2.01: 6 reactions and 6 genes.
Reactions are grouped by the subsystem they have in other AGORA2 strains.

reaction | equation | compartment | EC | gene rule | PMID
Coproporphyrinogen Oxidase (O2 Required) | Coproporphyrinogen III + 2 H+ + O2 => 2 CO2 + 2 H2O + Protoporphyrinogen IX | cytoplasm | 1.3.3.3 | C1879_RS00080 | -
Ferrochelatase, Cytosol | Fe2+ + Protoporphyrin => 2 H+ + Protoheme | cytoplasm | - | C1879_RS01960 | -
glutamate-1-semialdehyde aminotransferase | L-Glutamate 1-semialdehyde <=> 5-Amino-4-oxopentanoate | cytoplasm | 5.4.3.8 | C1879_RS08045 | -
Porphobilinogen Synthase | 2 5-Amino-4-oxopentanoate => 2 H2O + H+ + Porphobilinogen | cytoplasm | 4.2.1.24 | C1879_RS08035 | -
Hydroxymethylbilane Synthase | H2O + 4 Porphobilinogen => Hydroxymethylbilane + 4 Ammonium | cytoplasm | 2.5.1.61, 4.3.1.8 | C1879_RS08020 | -
Uroporphyrinogen-Iii Synthase | Hydroxymethylbilane => H2O + Uroporphyrinogen III | cytoplasm | 4.2.1.75 | C1879_RS08025 | -

Genes: C1879_RS00080, C1879_RS01960, C1879_RS08045, C1879_RS08020, C1879_RS08035, C1879_RS08025

Subsystem: Heme synthesis